Clusters of the STRING functional association network
Organism: Oryzias latipes

Mixed, incl. Zinc finger protein 750, and Cellularization cleavage furrow: LOC101175595, prr35, TOGARAM1, pkdcc, klhdc8b
Mixed, incl. Glutamate carboxypeptidase 2-like, and APCDD1 domain: kbtbd12, tmem117, LOC101167569, cideb, tafa2, tmem161b, LOC101170850, LOC101169555, LOC101154818, gltpd2a, LOC101159172, NAALADL2, APCDD1, naaladl1, bphl
Mixed, incl. Transmembrane protein 161A/B, and Glutamate carboxypeptidase 2-like: kbtbd12, tmem117, tafa2, tmem161b, NAALADL2
Mixed, incl. Response to water deprivation, and Insulin-like growth factor binding protein 2: LOC101167569, LOC101169555, LOC101154818, gltpd2a, LOC101159172
Mostly uncharacterized, incl. SERTA motif, and Glycosaminoglycan catabolic process: evi5l, LOC101163714, jade2, dgke, card14, paqr5, LOC101169103, gper1, tbc1d1, olfm3, gpr12, tbc1d16, txndc11, cemip2, mog-12, itgbl1, tbc1d4, mitd1, olgpcpr-gamma, LOC101158548, pgrmc1, sh3rf3, akap17a, pglyrp2, dgkb, cdca4, LOC101164766, pgrmc2, jade1, ATAD3A, tspo, LOC101168099, SERTAD2, ENSORLP00000028045, pacc1, ENSORLP00000028092, camkk1, LOC100415783, LOC101165261, letm1, nlrc3, jade3, nenf, LOC101172535, blvrb, clec11a, LOC105356367, FGF14, LOC105357543, evi5, sfmbt2
Mixed, incl. SERTA motif, and Cytochrome b5-like heme/steroid binding domain: jade2, paqr5, LOC101169103, gper1, olfm3, gpr12, txndc11, cemip2, mog-12, itgbl1, olgpcpr-gamma, pgrmc1, sh3rf3, cdca4, LOC101164766, pgrmc2, jade1, ATAD3A, tspo, LOC101168099, SERTAD2, ENSORLP00000028045, pacc1, camkk1, LOC100415783, LOC101165261, letm1, jade3, nenf, LOC101172535, blvrb, clec11a, FGF14, LOC105357543, sfmbt2
Mixed, incl. Cytochrome b5-like heme/steroid binding domain, and Haemolysin-III related: jade2, paqr5, gper1, gpr12, txndc11, olgpcpr-gamma, pgrmc1, LOC101164766, pgrmc2, jade1, ATAD3A, tspo, pacc1, camkk1, LOC100415783, LOC101165261, jade3, nenf, LOC101172535, clec11a, sfmbt2
Mixed, incl. Enhancer of polycomb-like, and LARP1-like, DM15 repeat: jade2, paqr5, txndc11, LOC101164766, jade1, pacc1, camkk1, LOC101165261, jade3, nenf, LOC101172535, clec11a, sfmbt2
Mixed, incl. LARP1-like, DM15 repeat, and Negative regulation of appetite: paqr5, LOC101164766, pacc1, camkk1, LOC101165261, nenf
Mixed, incl. Negative regulation of autophagy of mitochondrion, and Steroid hormone binding: gper1, pgrmc1, pgrmc2, ATAD3A, tspo, LOC100415783
Mixed, incl. HIT domain, and RNA polymerase I preinitiation complex assembly: LOC101167460, ubtf, HINT1, glod5, arl6ip4, taf1b, gcna, LOC101174317, tma7, sub1, hint3
Mixed, incl. SERTA motif, and Hyalurononglucosaminidase activity: LOC101169103, olfm3, cemip2, mog-12, itgbl1, sh3rf3, cdca4, LOC101168099, SERTAD2, ENSORLP00000028045, letm1, blvrb, FGF14, LOC105357543
Mixed, incl. SH3RF1/SH3RF3, fourth SH3 domain, and LETM1/MDM38-like: mog-12, itgbl1, sh3rf3, LOC101168099, letm1
SERTA motif: cdca4, SERTAD2, ENSORLP00000028045, blvrb, LOC105357543
Histidine triad (HIT) protein, and RNA polymerase I preinitiation complex assembly: LOC101167460, ubtf, HINT1, taf1b, gcna, hint3
Mixed, incl. Peptidoglycan catabolic process, and Domain of unknown function DUF3350: evi5l, LOC101163714, dgke, card14, tbc1d1, tbc1d16, tbc1d4, mitd1, LOC101158548, akap17a, pglyrp2, dgkb, ENSORLP00000028092, nlrc3, LOC105356367, evi5
Mixed, incl. Domain of unknown function DUF3350, and Guanylate kinase: dgke, card14, tbc1d1, tbc1d16, tbc1d4, ENSORLP00000028092
Mixed, incl. Ami_2, and MIT (microtubule interacting and transport) domain: evi5l, mitd1, akap17a, pglyrp2, evi5
Mixed, incl. mRNA editing complex, and Alpha-ketoglutarate-dependent dioxygenase AlkB-like superfamily: H2L452_ORYLA, LOC101162819, LOC101172889, mettl14, rbm15, alkbh2, mettl3, LOC101166958, LOC101162703, mettl16, ythdf3, virma, alkbh5, YTHDF1, alkbh8, LOC101175349, lmbr1, alkbh1, mettl4, LOC101170653, usb1, wtap, fto, ythdf2, LOC101169361, H2MJS7_ORYLA, mettl5, jmjd4, LOC101161755, spen, alkbh7, YTHDC2, zcchc4, LOC101163650, irgc, LOC101170531, LOC101159000, LOC101171593, LOC101168867, rbm15b, alkbh4, meioc, fam210b, ythdc1, cbll1, GPR20
Mixed, incl. mRNA editing complex, and Alpha-ketoglutarate-dependent dioxygenase AlkB-like superfamily: H2L452_ORYLA, LOC101162819, LOC101172889, mettl14, rbm15, alkbh2, mettl3, LOC101162703, mettl16, ythdf3, virma, alkbh5, YTHDF1, alkbh8, LOC101175349, alkbh1, mettl4, LOC101170653, usb1, wtap, fto, ythdf2, LOC101169361, H2MJS7_ORYLA, mettl5, jmjd4, LOC101161755, alkbh7, YTHDC2, zcchc4, LOC101163650, LOC101170531, LOC101168867, rbm15b, alkbh4, meioc, ythdc1, cbll1
Mixed, incl. mRNA editing complex, and Alpha-ketoglutarate-dependent dioxygenase AlkB-like superfamily: H2L452_ORYLA, LOC101162819, mettl14, rbm15, alkbh2, mettl3, mettl16, ythdf3, virma, alkbh5, YTHDF1, alkbh8, LOC101175349, alkbh1, mettl4, wtap, fto, ythdf2, LOC101169361, H2MJS7_ORYLA, mettl5, jmjd4, alkbh7, YTHDC2, zcchc4, rbm15b, alkbh4, meioc, ythdc1, cbll1
mRNA editing complex, and YTH domain: LOC101162819, mettl14, rbm15, mettl3, mettl16, ythdf3, virma, YTHDF1, LOC101175349, wtap, ythdf2, LOC101169361, mettl5, YTHDC2, zcchc4, rbm15b, meioc, ythdc1, cbll1
mRNA editing complex, and rRNA (adenine-N6-)-methyltransferase activity: LOC101162819, mettl14, rbm15, mettl3, mettl16, virma, wtap, LOC101169361, mettl5, zcchc4, ythdc1, cbll1
mRNA editing complex: LOC101162819, mettl14, mettl3, virma, wtap, cbll1
Cell cycle switching, and YTH domain containing protein: YTHDF1, LOC101175349, ythdf2, YTHDC2, meioc
Alpha-ketoglutarate-dependent dioxygenase AlkB-like superfamily: alkbh2, alkbh5, alkbh8, alkbh1, mettl4, fto
Ribonuclease T2-like, and Afadin/alpha-actinin-binding: LOC101170653, usb1, LOC101161755, LOC101163650, LOC101170531
SHARP, RNA recognition motif 4, and Associate of Myc 1: LOC101166958, spen, irgc, LOC101159000, LOC101171593
Mixed, incl. Stress granule assembly, and Caprin: LOC101167120, dnph1, pcnp, caprin1, LOC101165381, cgref1, g3bp1, caprin2, H2MHD4_ORYLA, prrc2a, ubap2, usp10, PRRC2B, prrc2c, g3bp2, ubap2l, LOC101170438
Mixed, incl. Caprin, and Ras GTPase-activating protein-binding protein: caprin1, LOC101165381, g3bp1, caprin2, prrc2a, usp10, PRRC2B, g3bp2, ubap2l, LOC101170438
Ras GTPase-activating protein-binding protein, and Caprin: caprin1, LOC101165381, g3bp1, usp10, g3bp2
Mixed, incl. Tripeptide transport, and Nucleotide metabolism: LOC101167120, dnph1, pcnp, cgref1, H2MHD4_ORYLA
Mixed, incl. NocA-like zinc-finger protein 1, and Potassium channel, voltage-dependent, ERG: scamp1, LOC101162817, pax5, ebf3, LOC101174213, znf503, depdc7, enpp5, dner, crlf1, znf703, KCNH7, SCAMP1, Slc25a51, LOC101169590, arl5a, rex1bd, BCL11B, RNF220, EBF1, ZNF703, LOC101168073, fign, LOC101158143, igf2bp1, atg4c
Mixed, incl. NocA-like zinc-finger protein 1, and Transcription factor COE: pax5, ebf3, LOC101174213, znf503, depdc7, crlf1, znf703, rex1bd, BCL11B, RNF220, EBF1, ZNF703, LOC101168073, fign, LOC101158143, igf2bp1
Mixed, incl. NocA-like zinc-finger protein 1, and Transcription factor COE: pax5, ebf3, znf503, depdc7, znf703, BCL11B, EBF1, ZNF703, fign, LOC101158143
NocA-like zinc-finger protein 1, and Transcription factor COE1 DNA-binding domain: znf703, BCL11B, EBF1, ZNF703, fign
Mixed, incl. Growth-Arrest-Specific Protein 2 Domain, and Nav/unc-53 family: LOC101154777, gas2, irak1bp1, nav2, igflr1, LOC101161414, cdk20, ccnl1, sap30bp, ostf1
Mixed, incl. E3 ubiquitin-protein ligase RNF220, and Ig-like C2-type domain: LOC101174213, crlf1, RNF220, LOC101168073, igf2bp1
Mixed, incl. Potassium channel, voltage-dependent, ERG, and SCAMP family: scamp1, LOC101162817, enpp5, dner, KCNH7, SCAMP1, Slc25a51, LOC101169590, arl5a, atg4c
Mixed, incl. NAD+ diphosphatase activity, and Protein localization to Golgi membrane: enpp5, dner, SCAMP1, Slc25a51, arl5a
